Pyrroloquinoline quinone biosynthesis in Candidatus Macondimonas diazotrophica

Class: Cofactor biosynthesis. Proteins placed by automatic annotation (unreviewed entries).

Member: pyrroloquinoline-quinone synthase (EC 1.3.3.11). Genes: pqqC (E4680_10335, A0A4Z0F8D8)
  6-(2-amino-2-carboxyethyl)-7,8-dioxo-1,2,3,4,7,8-hexahydroquinoline-2,4-dicarboxylate + 3 O2 = pyrroloquinoline quinone + 2 H2O2 + 2 H2O + H(+) [RHEA:10692]
Other members. Genes: pqqD (E4680_10340, A0A4Z0F716), pqqB (E4680_10330, A0A4Z0F7Q0), pqqA (E4680_10325, A0A4Z0F8W7)
